Organism: Physcomitrium patens
Source: MapMan bin assignment (MapMan store resource 542)

Genes assigned to this bin (2):
- pp3c1_6120v3.1
- pp3c2_30990v3.1

MapMan bin: Protein modification > glycosylation > N-linked glycosylation > oligosaccharyl transferase (OST) complex > component OST2
Identifier: 18.1.1.5.2
Parent bin: Protein modification > glycosylation > N-linked glycosylation > oligosaccharyl transferase (OST) complex
